7,8-dihydroneopterin triphosphate biosynthesis in Rosistilla carotiformis

Class: Cofactor biosynthesis. Proteins placed by automatic annotation (unreviewed entries).

Sub-pathway: 7,8-dihydroneopterin triphosphate from GTP
Step 1 of 1: GTP cyclohydrolase I (EC 3.5.4.16). Genes: folE (Poly24_00050, A0A518JL97)
  GTP + H2O = 7,8-dihydroneopterin 3'-triphosphate + formate + H(+) [RHEA:17473]
